# Focal adhesion - Aythya fuligula (tufted duck)
KEGG pathway aful04510
Organism: Aythya fuligula (tufted duck) (Eukaryotes > Animals > Birds > Anseriformes)
Genes are placed on KEGG's reference pathway by orthology. The organism may not use every step.
Class: Cellular Processes > Cellular community - eukaryotes

Cell-matrix adhesions play essential roles in important biological processes including cell motility, cell proliferation, cell differentiation, regulation of gene expression and cell survival. At the cell-extracellular matrix contact points, specialized structures are formed and termed focal adhesions, where bundles of actin filaments are anchored to transmembrane receptors of the integrin family through a multi-molecular complex of junctional plaque proteins. Some of the constituents of focal adhesions participate in the structural link between membrane receptors and the actin cytoskeleton, while others are signalling molecules, including different protein kinases and phosphatases, their substrates, and various adapter proteins. Integrin signaling is dependent upon the non-receptor tyrosine kinase activities of the FAK and src proteins as well as the adaptor protein functions of FAK, src and Shc to initiate downstream signaling events. These signalling events culminate in reorganization of the actin cytoskeleton; a prerequisite for changes in cell shape and motility, and gene expression. Similar morphological alterations and modulation of gene expression are initiated by the binding of growth factors to their respective receptors, emphasizing the considerable crosstalk between adhesion- and growth factor-mediated signalling.

Interactions and regulation (reference wiring, genes placed by orthology)
  Key: -> activation, -| inhibition, => induced expression, =| repressed expression, --- binding, -+- dissociation, ..> indirect effect, -/- lost interaction, ... state change.
  VWF group (VWF, THBS1, THBS2, COMP, THBS3, THBS4, LAMC1, LAMB1, LAMA1, LAMA2, FN1, COL1A2, COL1A1, COL2A1, COL4A2, COL4A1, COL4A3, COL4A6, COL4A5, COL6A6, COL6A2, COL6A1, COL6A3, COL9A1, COL9A3, COL9A2, LAMA5, LAMA4, LAMB2, LAMB3, LAMB4, LAMC2, LAMC3, CHAD, RELN, SPP1, VTN, TNR, TNN, TNC, IBSP, 116492768 [COL4A], 116486432 [LAMA3_5], 116493119 [LAMB2], 116500210 [TN]) -> the complex of ITGB1 group (ITGB1, ITGB3, ITGB4, ITGB5, ITGB6, ITGB8) + ITGA2B group (ITGA2B, ITGA1, ITGA2, ITGA3, ITGA4, ITGA6, ITGAV, ITGA7, ITGA8, ITGA9, ITGA10, ITGA11)
  FLNB --- the complex of ITGB1 group + ITGA2B group
  ZYX --- ACTN1; ACTB group (ACTB, ACTG1, 116487373 [ACTB_G1], 116493419 [ACTB_G1])
  ACTN1 --- the complex of ITGB1 group + ITGA2B group
  EMP2 --- ITGB1 group
  ITGB1 group --- CAV1/CAV2/CAV3; PRKCA/PRKCB
  ITGB1 group -> SRC; PTK2
  CAV1/CAV2/CAV3 -> FYN/FGR
  FYN/FGR -> SHC1 group (SHC1, SHC2, SHC3, SHC4) (phosphorylation)
  SHC1 group -> GRB2
  GRB2 -> SOS1/SOS2
  SOS1/SOS2 -> HRAS
  HRAS -> PIK3CA group (PIK3CA, PIK3CB, PIK3CD, PIK3R2, PIK3R1, 116491758 [PIK3R1_2_3]); RAF1
  PIK3CA group is linked to ILK, PDPK1, AKT3/AKT1 and VAV3/VAV2/VAV1 via Phosphatidylinositol-3,4,5-trisphosphate
  PDPK1 phosphorylates AKT3/AKT1
  AKT3/AKT1 -| GSK3B (phosphorylation)
  GSK3B -| CTNNB1 (phosphorylation)
  CTNNB1 => CCND1/CCND2/CCND3
  ILK --- PXN
  ILK phosphorylates AKT3/AKT1
  PXN --- the complex of ITGB1 group + ITGA2B group; VCL; PARVA/PARVG/PARVB
  PXN ..> ACTB group
  PARVA/PARVG/PARVB --- the complex of ITGB1 group + ITGA2B group; ILK; ACTB group
  VCL --- ACTN1; TLN2/TLN1/116501282 [TLN]; ACTB group
  TLN2/TLN1/116501282 [TLN] --- the complex of ITGB1 group + ITGA2B group
  VAV3/VAV2/VAV1 -> RAC1/RAC2/RAC3
  RAC1/RAC2/RAC3 -> PAK1 group (PAK1, PAK2, PAK3, PAK4, PAK5, PAK6)
  RAC1/RAC2/RAC3 ..> MAPK10/MAPK8/MAPK9 (phosphorylation)
  RAC1/RAC2/RAC3 -> ACTB group (indirect effect)
  PAK1 group phosphorylates RAF1 and MAP2K1
  PAK1 group -| MYLK4 group (MYLK4, MYLK, MYLK3, MYLK2, 116498329 [MYLK]) (phosphorylation)
  MYLK4 group -> MYL2 group (MYL2, MYL9, MYL10, 116486339 [MYL12], 116486483 [MYL12]) (phosphorylation)
  MYL2 group -> ACTB group
  RAF1 phosphorylates MAP2K1
  MAP2K1 phosphorylates MAPK1
  MAPK1 phosphorylates BCL2
  MAPK10/MAPK8/MAPK9 phosphorylates JUN
  JUN => CCND1/CCND2/CCND3
  PRKCA/PRKCB -> PTK2 (phosphorylation)
  PTK2 -> PIK3CA group; GRB2
  PTK2 phosphorylates SRC, RASGRF1 and BCAR1
  PTK2 -> SHC1 group; PXN (phosphorylation)
  PTK2 ..> 116487638 [CAPN2]
  RASGRF1 -> RHOA
  RHOA -> ROCK1/ROCK2; PIP5K1C/PIP5K1A/PIP5K1B
  ROCK1/ROCK2 phosphorylates MYL2 group
  ROCK1/ROCK2 -| PPP1CB group (PPP1CB, PPP1CA, PPP1CC, PPP1R12A, PPP1R12B) (phosphorylation)
  PPP1CB group -| MYL2 group (dephosphorylation)
  PIP5K1C/PIP5K1A/PIP5K1B is linked to VCL and ACTB group via 1-Phosphatidyl-D-myo-inositol 4,5-bisphosphate
  SRC phosphorylates ARHGAP35/ARHGAP5
  ARHGAP35/ARHGAP5 -| RHOA
  116487638 [CAPN2] -| TLN2/TLN1/116501282 [TLN]
  BCAR1 -> CRKL/CRK
  CRKL/CRK -> DOCK1; RAPGEF1; PXN
  RAPGEF1 -> RAP1A/RAP1B
  RAP1A/RAP1B -> MAPK10/MAPK8/MAPK9; BRAF
  BRAF phosphorylates MAP2K1
  DOCK1 -> RAC1/RAC2/RAC3
  PTEN -| PTK2 (dephosphorylation)
  PTEN -| Phosphatidylinositol-3,4,5-trisphosphate (dephosphorylation)
  Phosphatidylinositol-3,4,5-trisphosphate -> ILK; PDPK1; AKT3/AKT1
  CDC42 -> PAK1 group
  CDC42 -> ACTB group; RAC1/RAC2/RAC3 (indirect effect)
  EGF group (EGF, PDGFA, PDGFB, VEGFA, PGF, VEGFC, VEGFD, PDGFC, PDGFD, IGF1, HGF) -> EGFR group (EGFR, PDGFRA, ERBB2, IGF1R, PDGFRB, FLT1, FLT4, KDR, MET, 116494267 [FLT1])
  EGFR group -> SHC1 group; PTK2; PIK3CA group
  EMP1 --- EGFR group

Genes
  COL1A2 (116485413): collagen alpha-2(I) chain isoform X1 [K06236]
  ITGB1 (116485474): integrin beta-1 isoform X1 [K05719]
  PTK2 (116485476): focal adhesion kinase 1 isoform X1 [K05725; EC 2.7.10.2]
  CTNNB1 (116485478): catenin beta-1 [K02105]
  ITGA9 (116485489): integrin alpha-9 isoform X1 [K06585]
  LAMA1 (116485522): laminin subunit alpha-1 [K05637]
  MYLK4 (116485603): myosin light chain kinase family member 4 [K00907; EC 2.7.11.18]
  EGFR (116485864): LOW QUALITY PROTEIN: epidermal growth factor receptor [K04361; EC 2.7.10.1]
  COL6A6 (116485878): collagen alpha-6(VI) chain [K06238]
  ITGB8 (116486140): integrin beta-8 isoform X1 [K06591]
  BCL2 (116486210): apoptosis regulator Bcl-2 [K02161]
  MET (116486260): hepatocyte growth factor receptor [K05099; EC 2.7.10.1]
  116486339: myosin regulatory light chain 2, smooth muscle minor isoform-like [K12757]
  116486432: laminin subunit alpha-3-like isoform X1 [K06240]
  116486483: myosin regulatory light chain 2, smooth muscle minor isoform [K12757]
  ROCK1 (116486829): rho-associated protein kinase 1 isoform X1 [K04514; EC 2.7.11.39]
  ITGA8 (116486913): integrin alpha-8 [K06584]
  ROCK2 (116487357): rho-associated protein kinase 2 isoform X1 [K17388; EC 2.7.11.39]
  116487373: actin, cytoplasmic 1-like [K05692]
  SOS1 (116487382): son of sevenless homolog 1 [K03099]
  PPP1CB (116487559): serine/threonine-protein phosphatase PP1-beta catalytic subunit [K06269; EC 3.1.3.16]
  116487638: calpain-2 catalytic subunit [K03853; EC 3.4.22.53]
  COL9A1 (116487765): collagen alpha-1(IX) chain [K08131]
  LAMA2 (116487807): LOW QUALITY PROTEIN: laminin subunit alpha-2 [K05637]
  RAP1B (116487830): ras-related protein Rap-1b [K07836]
  AKT3 (116488009): RAC-gamma serine/threonine-protein kinase [K04456; EC 2.7.11.1]
  COL4A2 (116488025): collagen alpha-2(IV) chain [K06237]
  LAMA4 (116488115): laminin subunit alpha-4 [K06241]
  THBS2 (116488156): thrombospondin-2 [K04659]
  VEGFA (116488296): vascular endothelial growth factor A isoform X1 [K05448]
  FYN (116488312): tyrosine-protein kinase Fyn isoform X1 [K05703; EC 2.7.10.2]
  PAK5 (116488332): serine/threonine-protein kinase PAK 5 [K05736; EC 2.7.11.1]
  PDGFRA (116488453): platelet-derived growth factor receptor alpha [K04363; EC 2.7.10.1]
  EGF (116488496): pro-epidermal growth factor isoform X1 [K04357]
  LAMB1 (116488657): laminin subunit beta-1 [K05636]
  SPP1 (116488825): osteopontin [K06250]
  VEGFC (116488843): LOW QUALITY PROTEIN: vascular endothelial growth factor C [K05449]
  PDGFC (116488844): platelet-derived growth factor C [K05450]
  IBSP (116489078): bone sialoprotein 2 [K06253]
  KDR (116489139): vascular endothelial growth factor receptor 2 [K05098; EC 2.7.10.1]
  MAPK10 (116489162): mitogen-activated protein kinase 10 isoform X1 [K04440; EC 2.7.11.24]
  PARVA (116489351): alpha-parvin isoform X1 [K06275]
  ARHGAP5 (116489417): rho GTPase-activating protein 5 isoform X1 [K13709]
  AKT1 (116489712): RAC-alpha serine/threonine-protein kinase [K04456; EC 2.7.11.1]
  SOS2 (116489737): son of sevenless homolog 2 [K03099]
  ACTN1 (116489754): alpha-actinin-1 isoform X1 [K05699]
  THBS1 (116489983): thrombospondin-1 [K16857]
  PAK6 (116490056): serine/threonine-protein kinase PAK 6 isoform X1 [K05735; EC 2.7.11.1]
  HRAS (116490064): GTPase HRas [K02833]
  CCND1 (116490240): G1/S-specific cyclin-D1 isoform X1 [K04503]
  PPP1CA (116490257): serine/threonine-protein phosphatase PP1-alpha catalytic subunit [K06269; EC 3.1.3.16]
  PGF (116490346): placenta growth factor [K16859]
  FN1 (116490459): fibronectin isoform X1 [K05717]
  COL6A2 (116490462): collagen alpha-2(VI) chain isoform X1 [K06238]
  MYLK (116490524): myosin light chain kinase, smooth muscle isoform X1 [K00907; EC 2.7.11.18]
  COL6A1 (116490571): collagen alpha-1(VI) chain [K06238]
  COL6A3 (116490586): collagen alpha-3(VI) chain isoform X1 [K06238]
  ITGAV (116490600): integrin alpha-V [K06487]
  ITGA4 (116490629): integrin alpha-4 [K06483]
  ITGA6 (116490658): integrin alpha-6 isoform X1 [K06485]
  PDGFD (116490799): platelet-derived growth factor D isoform X1 [K05450]
  ITGB5 (116490808): integrin beta-5 [K06588]
  ITGB6 (116490871): integrin beta-6 isoform X1 [K06589]
  VCL (116491085): vinculin isoform X1 [K05700]
  DOCK1 (116491116): dedicator of cytokinesis protein 1 isoform X1 [K13708]
  MAPK8 (116491194): mitogen-activated protein kinase 8 isoform X1 [K04440; EC 2.7.11.24]
  PTEN (116491269): LOW QUALITY PROTEIN: phosphatidylinositol 3,4,5-trisphosphate 3-phosphatase and dual-specificity protein phosphatase PTEN [K01110; EC 3.1.3.16, 3.1.3.48, 3.1.3.67]
  116491707: inhibitor of apoptosis protein [K16060]
  TNR (116491716): tenascin-R [K06252]
  116491758: phosphatidylinositol 3-kinase regulatory subunit gamma isoform X1 [K02649]
  RELN (116491986): reelin isoform X1 [K06249; EC 3.4.21.-]
  FLT1 (116492016): vascular endothelial growth factor receptor 1 isoform X1 [K05096; EC 2.7.10.1]
  VAV3 (116492044): guanine nucleotide exchange factor VAV3 isoform X1 [K05730]
  TNN (116492053): tenascin-N [K06252]
  LAMC2 (116492054): laminin subunit gamma-2 [K06246]
  LAMC1 (116492057): laminin subunit gamma-1 [K05635]
  COL4A1 (116492113): collagen alpha-1(IV) chain isoform X1 [K06237]
  JUN (116492142): transcription factor AP-1 [K04448]
  PIK3CA (116492299): phosphatidylinositol 4,5-bisphosphate 3-kinase catalytic subunit alpha isoform [K00922; EC 2.7.1.153]
  PAK2 (116492367): serine/threonine-protein kinase PAK 2 [K04410; EC 2.7.11.1]
  PIK3CB (116492415): phosphatidylinositol 4,5-bisphosphate 3-kinase catalytic subunit beta isoform [K00922; EC 2.7.1.153]
  COL4A3 (116492458): collagen alpha-3(IV) chain [K06237]
  BRAF (116492488): serine/threonine-protein kinase B-raf isoform X1 [K04365; EC 2.7.11.1]
  116492768: collagen alpha-4(IV) chain-like [K06237]
  RHOA (116492928): transforming protein RhoA [K04513]
  PAK1 (116492966): serine/threonine-protein kinase PAK 1 [K04409; EC 2.7.11.1]
  RAF1 (116493064): RAF proto-oncogene serine/threonine-protein kinase isoform X1 [K04366; EC 2.7.11.1]
  116493119: laminin subunit beta-2-like [K06243]
  LAMB2 (116493120): laminin subunit beta-2 [K06243]
  FLNB (116493195): filamin-B isoform X1 [K27392]
  CAV3 (116493200): caveolin-3 [K12959]
  ITGA11 (116493274): integrin alpha-11 [K06587]
  SHC4 (116493314): SHC-transforming protein 4 [K17449]
  MAP2K1 (116493377): dual specificity mitogen-activated protein kinase kinase 1 isoform X1 [K04368; EC 2.7.12.2]
  116493419: actin, cytoplasmic type 5 [K05692]
  TLN2 (116493456): talin-2 [K06271]
  IGF1R (116493472): insulin-like growth factor 1 receptor isoform X1 [K05087; EC 2.7.10.1]
  RASGRF1 (116493607): ras-specific guanine nucleotide-releasing factor 1 isoform X1 [K04349]
  VWF (116493693): von Willebrand factor [K03900]
  MYLK3 (116493811): myosin light chain kinase 3 [K00907; EC 2.7.11.18]
  BCAR1 (116494114): breast cancer anti-estrogen resistance protein 1 isoform X1 [K05726]
  116494267: vascular endothelial growth factor receptor kdr-like isoform X1 [K05096; EC 2.7.10.1]
  CCND2 (116494310): LOW QUALITY PROTEIN: G1/S-specific cyclin-D2 [K10151]
  PAK3 (116494321): serine/threonine-protein kinase PAK 3 [K05733; EC 2.7.11.1]
  COL4A6 (116494405): collagen alpha-6(IV) chain isoform X1 [K06237]
  IGF1 (116494460): insulin-like growth factor I [K05459]
  GSK3B (116494482): glycogen synthase kinase-3 beta isoform X1 [K03083; EC 2.7.11.26]
  XIAP (116494556): E3 ubiquitin-protein ligase XIAP [K04725; EC 2.3.2.27]
  COL4A5 (116494595): collagen alpha-5(IV) chain isoform X1 [K06237]
  PDGFRB (116494711): platelet-derived growth factor receptor beta [K05089; EC 2.7.10.1]
  FLT4 (116494987): vascular endothelial growth factor receptor 3 [K05097; EC 2.7.10.1]
  MAPK9 (116495022): mitogen-activated protein kinase 9 isoform X1 [K04440; EC 2.7.11.24]
  CAV1 (116495047): caveolin-1 [K06278]
  ACTB (116495117): actin, cytoplasmic 1 [K05692]
  RAC1 (116495209): ras-related C3 botulinum toxin substrate 1 isoform X1 [K04392]
  PDGFA (116495257): platelet-derived growth factor subunit A isoform X1 [K04359]
  PDPK1 (116495306): 3-phosphoinositide-dependent protein kinase 1 isoform X1 [K06276; EC 2.7.11.1]
  PRKCB (116495441): protein kinase C beta type isoform X1 [K19662; EC 2.7.11.13]
  EMP2 (116495506): epithelial membrane protein 2 [K26256]
  MYL9 (116495666): myosin regulatory light polypeptide 9 [K12755]
  LAMA5 (116495821): laminin subunit alpha-5 [K06240]
  MYLK2 (116495849): myosin light chain kinase 2, skeletal/cardiac muscle [K00907; EC 2.7.11.18]
  COL9A3 (116495897): collagen alpha-3(IX) chain [K08131]
  SRC (116495903): proto-oncogene tyrosine-protein kinase Src isoform X1 [K05704; EC 2.7.10.2]
  PPP1CC (116495978): serine/threonine-protein phosphatase PP1-gamma catalytic subunit [K06269; EC 3.1.3.16]
  MAPK1 (116496022): mitogen-activated protein kinase 1 [K04371; EC 2.7.11.24]
  CRKL (116496037): crk-like protein [K04438]
  RAC2 (116496135): ras-related C3 botulinum toxin substrate 2 [K07860]
  MYL2 (116496258): myosin regulatory light chain 2, ventricular/cardiac muscle isoform [K10351]
  PXN (116496331): paxillin [K05760]
  ACTG1 (116496411): actin, cytoplasmic 2 [K05692]
  RAC3 (116496439): ras-related C3 botulinum toxin substrate 3 [K07861]
  GRB2 (116496483): growth factor receptor-bound protein 2 [K04364]
  ITGB4 (116496563): integrin beta-4 isoform X1 [K06525]
  PRKCA (116496571): protein kinase C alpha type [K02677; EC 2.7.11.13]
  CHAD (116496737): chondroadherin [K06248]
  TNC (116496828): tenascin isoform X1 [K06252]
  VAV2 (116496875): guanine nucleotide exchange factor VAV2 isoform X1 [K05730]
  RAPGEF1 (116496876): rap guanine nucleotide exchange factor 1 isoform X1 [K06277]
  LAMB4 (116497011): LOW QUALITY PROTEIN: laminin subunit beta-4 [K06245]
  LAMC3 (116497014): laminin subunit gamma-3 [K06247]
  HGF (116497145): hepatocyte growth factor isoform X1 [K05460]
  VTN (116497169): vitronectin [K06251]
  CRK (116497176): adapter molecule crk isoform X1 [K04438]
  PPP1R12A (116497380): protein phosphatase 1 regulatory subunit 12A isoform X1 [K06270]
  MYL10 (116497402): myosin regulatory light chain 10 [K12756]
  CDC42 (116497501): cell division control protein 42 homolog isoform X1 [K04393]
  PIK3CD (116497623): phosphatidylinositol 4,5-bisphosphate 3-kinase catalytic subunit delta isoform [K00922; EC 2.7.1.153]
  FGR (116498045): tyrosine-protein kinase Fgr [K05703; EC 2.7.10.2]
  COL9A2 (116498050): collagen alpha-2(IX) chain [K08131]
  COL1A1 (116498286): collagen alpha-1(I) chain [K06236]
  116498329: myosin light chain kinase, smooth muscle-like [K00907; EC 2.7.11.18]
  ITGA2B (116498331): integrin alpha-IIb [K06476]
  ITGB3 (116498494): integrin beta-3 [K06493]
  ITGA3 (116498573): integrin alpha-3 [K06482]
  ERBB2 (116498599): receptor tyrosine-protein kinase erbB-2 [K05083; EC 2.7.10.1]
  RAP1A (116498770): ras-related protein Rap-1A [K04353]
  PPP1R12B (116498840): protein phosphatase 1 regulatory subunit 12B isoform X1 [K12329]
  LAMB3 (116498926): laminin subunit beta-3 [K06244]
  CCND3 (116498945): G1/S-specific cyclin-D3 isoform X1 [K10152]
  PIK3R2 (116499089): phosphatidylinositol 3-kinase regulatory subunit beta [K02649]
  PIP5K1C (116499178): phosphatidylinositol 4-phosphate 5-kinase type-1 gamma isoform X1 [K00889; EC 2.7.1.68]
  SHC2 (116499186): SHC-transforming protein 2 [K17447]
  COMP (116499240): cartilage oligomeric matrix protein [K04659]
  THBS3 (116499508): thrombospondin-3 [K04659]
  ITGA10 (116499570): LOW QUALITY PROTEIN: integrin alpha-10 [K06586]
  PIP5K1A (116499631): phosphatidylinositol 4-phosphate 5-kinase type-1 alpha isoform X1 [K00889; EC 2.7.1.68]
  SHC1 (116499756): SHC-transforming protein 1 isoform X1 [K06279]
  ITGA7 (116499963): integrin alpha-7 isoform X1 [K06583]
  COL2A1 (116500022): LOW QUALITY PROTEIN: collagen alpha-1(II) chain [K19719]
  VAV1 (116500092): proto-oncogene vav [K05730]
  116500210: tenascin-X-like [K06252]
  ITGA2 (116500518): integrin alpha-2 [K06481]
  CAV2 (116500629): caveolin-2 [K12958]
  TLN1 (116500652): talin-1 [K06271]
  ITGA1 (116500835): integrin alpha-1 [K06480]
  SHC3 (116500840): SHC-transforming protein 3 isoform X1 [K17448]
  PIP5K1B (116501126): phosphatidylinositol 4-phosphate 5-kinase type-1 beta [K00889; EC 2.7.1.68]
  THBS4 (116501151): thrombospondin-4 [K04659]
  PIK3R1 (116501170): phosphatidylinositol 3-kinase regulatory subunit alpha isoform X1 [K02649]
  116501282: talin-1-like [K06271]
  PAK4 (116501527): LOW QUALITY PROTEIN: serine/threonine-protein kinase PAK 4 [K05734; EC 2.7.11.1]
  ARHGAP35 (116501544): rho GTPase-activating protein 35 [K05732]
  PARVG (116501771): gamma-parvin isoform X1 [K06275]
  ILK (116501897): integrin-linked protein kinase [K06272; EC 2.7.11.1]
  PARVB (116502039): beta-parvin isoform X1 [K06275]
  VEGFD (116502060): vascular endothelial growth factor D [K05449]
  EMP1 (116502155): epithelial membrane protein 1 [K26255]
  PDGFB (116502269): platelet-derived growth factor subunit B [K17386]
  ZYX (116502334): zyxin isoform X1 [K06273]

Compounds on the reference map, across all species
1-Phosphatidyl-D-myo-inositol 4,5-bisphosphate; Phosphatidylinositol-3,4,5-trisphosphate

Related pathways
  MAPK signaling pathway; Cytokine-cytokine receptor interaction; Phosphatidylinositol signaling system; Cell cycle; Wnt signaling pathway; ECM-receptor interaction; Regulation of actin cytoskeleton
